Entner-Doudoroff pathway in Legionella steelei

Class: Carbohydrate metabolism. Proteins placed by automatic annotation (unreviewed entries).

Member: phosphogluconate dehydratase (EC 4.2.1.12). Genes: edd (Lste_0928, A0A0W0ZFM7)
  6-phospho-D-gluconate = 2-dehydro-3-deoxy-6-phospho-D-gluconate + H2O [RHEA:17277]
